Alternate Carbon Metabolism in Lyngbya confervoides BDU141951
Subsystem of EMBL GEMs Lyngbya confervoides BDU141951, a genome-scale metabolic model of Lyngbya confervoides BDU141951. It holds 73 reactions and 75 genes.
The model file names no subsystems; reactions are grouped by the subsystem or pathway that their identifiers have in BiGG, VMH, KEGG or MetaCyc, so a group may be only a fragment of its pathway.

reaction | equation | compartment | EC | gene rule | PMID
A5PISO: Arabinose-5-phosphate isomerase | D-Ribulose 5-phosphate <=> D-Arabinose 5-phosphate | cytosol | 5.3.1.13 | - | -
ACM6PH: N-acetylmuramate 6-phosphate hydrolase | N-acetylmuramate 6-phosphate + H2O => N-Acetyl-D-glucosamine 6-phosphate + D-Lactate | cytosol | 4.2.1.126 | WP_039729327.1 | -
AGDC: N-acetylglucosamine-6-phosphate deacetylase | N-Acetyl-D-glucosamine 6-phosphate + H2O => Acetate + D-Glucosamine 6-phosphate | cytosol | 3.5.1.25 | WP_044151384.1 | -
AMANAPEr: N-acetylmannosamine 6-phosphate epimerase | N-Acetyl-D-mannosamine 6-phosphate <=> N-Acetyl-D-glucosamine 6-phosphate | cytosol | 5.1.3.9 | WP_044151223.1 | -
ALCD19: Alcohol dehydrogenase (glycerol) | D-Glyceraldehyde + H+ + NADH <=> Glycerol + NAD+ | cytosol | 1.1.1.72 | WP_039729203.1 | -
GLYCDx: Glycerol dehydrogenase | Glycerol + NAD+ => Dihydroxyacetone + H+ + NADH | cytosol | 1.1.1.6 | WP_039726050.1 | -
GLYK: Glycerol kinase | ATP + Glycerol => ADP + Glycerol 3-phosphate + H+ | cytosol | 2.7.1.30 | WP_039729022.1 | -
ALCD4: Alcohol dehydrogenase (butanol) | NAD+ + Butanol <=> Butanal + H+ + NADH | cytosol | 1.1.1, 1.1.1.- | WP_039728432.1 | -
ALLTAMH: Allantoate amidohydrolase | Allantoate + 2 H+ + 2 H2O => CO2 + 2 Ammonium + (-)-Ureidoglycolate | cytosol | 3.5.3.9 | WP_039725254.1 | -
AMANK: N-acetyl-D-mannosamine kinase | N-Acetyl-D-mannosamine + ATP => N-Acetyl-D-mannosamine 6-phosphate + ADP + H+ | cytosol | 2.7.1.60 | - | -
ARABDI: L-fucose isomerase | D Arabinose <=> D-Ribulose | cytosol | 5.3.1.3 | WP_039728589.1 | -
ARGDr: Arginine deiminase | L-Arginine + H2O => L-Citrulline + Ammonium | cytosol | 3.5.3.6 | WP_039727050.1 or WP_039727820.1 | -
CDGUNPD: 3,5-cyclic-nucleotide phosphodiesterase | H2O + Cyclic diguanosine monophosphate => H+ + 5-Phosphoguanylyl(3->5)guanosine | cytosol | - | WP_039724206.1 or WP_039725312.1 or WP_039725420.1 or WP_039727245.1 or WP_044151341.1 or WP_052288444.1 or WP_052288617.1 | -
CYTDH: Cytidine hydrolase | Cytidine + H2O => Cytosine + D-Ribose | cytosol | 3.2.2.8 | WP_039729046.1 | -
RBK: Ribokinase | ATP + D-Ribose => ADP + H+ + Alpha-D-Ribose 5-phosphate | cytosol | 2.7.1.15 | WP_039723314.1 or WP_039724747.1 or WP_039726669.1 | -
PPM: Phosphopentomutase | Alpha-D-Ribose 1-phosphate <=> Alpha-D-Ribose 5-phosphate | cytosol | 5.4.2, 5.4.2.2, 5.4.2.7 | WP_039726007.1 or WP_039727461.1 | -
FORCT: Formyl-CoA Transferase | Formyl-CoA + Oxalate <=> Formate + Oxalyl-CoA | cytosol | 2.8.3.16 | WP_039724116.1 | -
GAL1PPpp: D-galactose 1-phosphatase | Alpha-D-Galactose 1-phosphate + H2O => D-Galactose + Phosphate | periplasm | 3.1.3.94 | WP_039727869.1 | -
GALS3: A-galactosidase (melibiose) | H2O + Melibiose => D-Galactose + D-Glucose | cytosol | 3.2.1.22 | WP_039724833.1 or WP_063776234.1 | -
GALKr: Galactokinase | ATP + D-Galactose <=> ADP + Alpha-D-Galactose 1-phosphate + H+ | cytosol | 2.7.1.6 | - | -
UGLT: UDPglucose--hexose-1-phosphate uridylyltransferase | Alpha-D-Galactose 1-phosphate + UDPglucose <=> D-Glucose 1-phosphate + UDPgalactose | cytosol | 2.7.7.12 | - | -
PGMT: Phosphoglucomutase | D-Glucose 1-phosphate <=> D-Glucose 6-phosphate | cytosol | 5.4.2.5 | WP_039726007.1 or WP_039726771.1 or WP_039727343.1 | -
UDPG4E: UDPglucose 4-epimerase | UDPglucose <=> UDPgalactose | cytosol | 5.1.3.2 | WP_039723021.1 or WP_039725465.1 or WP_039725856.1 or WP_039726406.1 or WP_039730139.1 or WP_039730220.1 or WP_044151074.1 | -
GLTPD: Galactitol-1-phosphate dehydrogenase | Galactitol 1-phosphate + NAD+ <=> H+ + NADH + D-Tagatose 6-phosphate | cytosol | 1.1.1.251, 1.1.1. | - | -
PFK_2: Phosphofructokinase | ATP + D-Tagatose 6-phosphate => ADP + H+ + D-Tagatose 1,6-biphosphate | cytosol | 2.7.1.56 | WP_039725727.1 | -
TGBPA: Tagatose-bisphosphate aldolase | D-Tagatose 1,6-biphosphate <=> Dihydroxyacetone phosphate + Glyceraldehyde 3-phosphate | cytosol | 4.1.2.40 | - | -
GNK: Gluconokinase | ATP + D-Gluconate => 6-Phospho-D-gluconate + ADP + H+ | cytosol | 2.7.1.12 | WP_039727538.1 | -
GUI1: Glucuronate isomerase (D-glucuronate) | D-Glucuronate <=> D-Fructuronate | cytosol | 5.3.1.12 | WP_039723759.1 | -
MANAO: Mannonate oxidoreductase | D-Mannonate + NAD+ <=> D-Fructuronate + H+ + NADH | cytosol | 1.1.1.57 | - | -
GUI2: Glucuronate isomerase (D-galacturonate) | D-Galacturonate <=> D-Tagaturonate | cytosol | 5.3.1.12 | WP_039723759.1 | -
HEX4: Hexokinase (D-mannose:ATP) | ATP + D-Mannose => ADP + H+ + D-Mannose 6-phosphate | cytosol | 2.7.1.7 | WP_039722846.1 | -
MAN6PI: Mannose-6-phosphate isomerase | D-Mannose 6-phosphate <=> D-Fructose 6-phosphate | cytosol | 5.3.1.8 | WP_039726341.1 or WP_039727749.1 or WP_044151307.1 | -
PMANM: Phosphomannomutase | D-Mannose 1-phosphate <=> D-Mannose 6-phosphate | cytosol | 5.4.2.8 | WP_039725931.1 or WP_044151347.1 | -
HPYRI: Hydroxypyruvate isomerase | Hydroxypyruvate <=> 2-Hydroxy-3-oxopropanoate | cytosol | 5.3.1.22 | WP_039723716.1 | -
TRSARr: Tartronate semialdehyde reductase | 2-Hydroxy-3-oxopropanoate + H+ + NADH <=> (R)-Glycerate + NAD+ | cytosol | 1.1.1.60 | WP_039727952.1 | -
HPYRRx: Hydroxypyruvate reductase (NADH) | H+ + Hydroxypyruvate + NADH => (R)-Glycerate + NAD+ | cytosol | 1.1.1.81 | WP_039724612.1 or WP_039726058.1 or WP_039729164.1 | -
HPYRRy: Hydroxypyruvate reductase (NADPH) | H+ + Hydroxypyruvate + NADPH => (R)-Glycerate + NADP+ | cytosol | 1.1.1.81 | WP_039724612.1 | -
INOSR: Ketoinositol reductase | Myo-Inositol + NADP+ <=> H+ + NADPH + 2-Inosose | cytosol | - | WP_039723718.1 | -
LCADi: Lactaldehyde dehydrogenase | H2O + L-Lactaldehyde + NAD+ => 2 H+ + L-Lactate + NADH | cytosol | 1.2.1.22 | WP_039728432.1 or WP_039729203.1 | -
LCARS: Lacaldehyde reductase (S-propane-1,2-diol forming) | H+ + L-Lactaldehyde + NADH <=> (S)-Propane-1,2-diol + NAD+ | cytosol | 1.1.1.77 | WP_039727975.1 | -
MCITD: 2-methylcitrate dehydratase | 2-Methylcitrate => Cis-2-Methylaconitate + H2O | cytosol | 4.2.1.79 | - | -
MICITDr: 2-methylisocitrate dehydratase | Cis-2-Methylaconitate + H2O <=> Methylisocitrate | cytosol | 4.2.1.99 | WP_039726572.1 | -
MLTG5: Maltodextrin glucosidase (maltoheptaose) | H2O + Maltoheptaose => D-Glucose + Maltohexaose | cytosol | 3.2.1.20 | WP_039724833.1 or WP_039729020.1 | -
MLTG4: Maltodextrin glucosidase (maltohexaose) | H2O + Maltohexaose => D-Glucose + Maltopentaose | cytosol | 3.2.1.20 | WP_039724833.1 or WP_039729020.1 | -
MLTG3: Maltodextrin glucosidase (maltopentaose) | H2O + Maltopentaose => D-Glucose + Maltotetraose | cytosol | 3.2.1.74 | WP_039724833.1 or WP_039729020.1 | -
MLTG2: Maltodextrin glucosidase (maltotetraose) | H2O + Maltotetraose => D-Glucose + Maltotriose | cytosol | - | WP_039724833.1 or WP_039729020.1 | -
MLTG1: Maltodextrin glucosidase (maltotriose) | H2O + Maltotriose => D-Glucose + Maltose | cytosol | 3.2.1.20 | WP_039724833.1 or WP_039729020.1 | -
MTI: Maltose trehalose isomerase | Trehalose <=> Maltose | cytosol | 5.4.99.16 | WP_039727056.1 | -
MNNH: D-mannonate hydrolyase | D-Mannonate => 2-Dehydro-3-deoxy-D-gluconate + H2O | cytosol | 4.2.1.8 | WP_039723758.1 | -
OBTFL: 2-Oxobutanoate formate lyase | 2-Oxobutanoate + CoA => Formate + Propanoyl-CoA | cytosol | 2.3.1.54 | WP_039728430.1 or (WP_039728430.1 and WP_039728431.1) | -
POR3b: Pyruvate synthase | 2-Oxobutanoate + CoA + Ferredoxin (oxidized form 4:2) <=> CO2 + H+ + Propanoyl-CoA + Ferredoxin (reduced form 4:2) | cytosol | - | - | -
VOR1b: 4-methyl-2-oxopentaoate dehydrogenase (ferredoxin) | 4-Methyl-2-oxopentanoate + CoA + Ferredoxin (oxidized form 4:2) <=> CO2 + H+ + Isovaleryl-CoA + Ferredoxin (reduced form 4:2) | cytosol | - | - | -
OCOAT2r: 3-oxoacid CoA-transferase (Succinyl-CoA: 3-methylbutanoate) | Succinyl-CoA + 3-Methylbutanoic acid <=> Succinate + Isovaleryl-CoA | cytosol | - | - | -
PTA2: Phosphate acetyltransferase | Phosphate + Propanoyl-CoA => CoA + Propanoyl phosphate | cytosol | 2.3.1.8 | WP_039724757.1 | -
PPAKr: Propionate kinase | ADP + Propanoyl phosphate <=> ATP + Propionate (n-C3:0) | cytosol | 2.7.2.15 | - | -
ACCOAL: Acetate-CoA ligase (ADP-forming) | ATP + CoA + Propionate (n-C3:0) => ADP + Phosphate + Propanoyl-CoA | cytosol | 6.2.1.13 | - | -
PACCOAL: Phenylacetate-CoA ligase | ATP + CoA + Phenylacetic acid => AMP + Phenylacetyl-CoA + Diphosphate | cytosol | 6.2.1.30 | WP_039723993.1 | -
PACCOAE: Ring 1,2-phenylacetyl-CoA epoxidase (NADPH) | H+ + NADPH + O2 + Phenylacetyl-CoA => H2O + NADP+ + Ring 1,2-epoxyphenylacetyl-CoA | cytosol | - | - | -
REPHACCOAI: Ring 1,2-epoxyphenylacetyl-CoA isomerase (oxepin-CoA forming) | Ring 1,2-epoxyphenylacetyl-CoA <=> 2-oxepin-2(3H)-ylideneacetyl-CoA | cytosol | - | WP_039723995.1 | -
OXCOAHDH: Oxepin-CoA hydrolase/ 3-oxo-5,6-dehydrosuberyl-CoA semialdehyde dehydrogenase (NADP+) | 2-oxepin-2(3H)-ylideneacetyl-CoA + 2 H2O + NADP+ => 3-oxo-5,6-dehydrosuberyl-CoA + 2 H+ + NADPH | cytosol | - | - | -
OXDHCOAT: 3-oxo-5,6-dehydrosuberyl-CoA thiolase | 3-oxo-5,6-dehydrosuberyl-CoA + CoA => 2,3-dehydroadipyl-CoA + Acetyl-CoA | cytosol | 2.3.1.223 | WP_039723048.1 and WP_039723995.1 | -
DHACOAH: 2,3-dehydroadipyl-CoA hydratase | 2,3-dehydroadipyl-CoA + H2O <=> (3S)-3-Hydroxyadipyl-CoA | cytosol | 4.2.1.17 | WP_052287850.1 | -
HADPCOADH3: 3-hydroxyadipyl-CoA dehydrogenase (NAD+) | (3S)-3-Hydroxyadipyl-CoA + NAD+ <=> H+ + NADH + 3-Oxoadipyl-CoA | cytosol | 1.1.1.35 | - | -
PGLYCP: Phosphoglycolate phosphatase | 2-Phosphoglycolate + H2O => Glycolate + Phosphate | cytosol | 3.1.3.18 | WP_039722738.1 or WP_039726199.1 or WP_039727814.1 or WP_039730414.1 or WP_044151355.1 or WP_052288218.1 | -
PPM2: Phosphopentomutase 2 (deoxyribose) | 2-Deoxy-D-ribose 1-phosphate <=> 2-Deoxy-D-ribose 5-phosphate | cytosol | 5.4.2.7 | - | -
DRPA: Deoxyribose-phosphate aldolase | 2-Deoxy-D-ribose 5-phosphate => Acetaldehyde + Glyceraldehyde 3-phosphate | cytosol | 4.1.2.4 | WP_039725739.1 or WP_052287976.1 | -
ALDD2x: Aldehyde dehydrogenase (acetaldehyde, NAD) | Acetaldehyde + H2O + NAD+ => Acetate + 2 H+ + NADH | cytosol | 1.2.1.5 | WP_039727975.1 | -
SUCR: Sucrose hydrolyzing enzyme | H2O + Sucrose => D-Fructose + D-Glucose | cytosol | 3.2.1.48 | WP_039729020.1 | -
HEX7: Hexokinase (D-fructose:ATP) | ATP + D-Fructose => ADP + D-Fructose 6-phosphate + H+ | cytosol | 2.7.1.4 | WP_039722846.1 or WP_084607144.1 | -
TRE6PH: Trehalose-6-phosphate hydrolase | H2O + Alpha,alpha'-Trehalose 6-phosphate => D-Glucose 6-phosphate + D-Glucose | cytosol | 3.2.1.93 | WP_039727541.1 or WP_039729020.1 | -
URIH: Uridine hydrolase | H2O + Uridine => D-Ribose + Uracil | cytosol | 3.2.2.3 | WP_039729046.1 | -
XYLI1: Xylose isomerase | D-Xylose <=> D-Xylulose | cytosol | 5.3.1.5 | - | -
XYLK: Xylulokinase | ATP + D-Xylulose => ADP + H+ + D-Xylulose 5-phosphate | cytosol | 2.7.1.17 | WP_039725581.1 | -